Sterigmatocystin/Aflatoxin biosynthesis in Aspergillus oryzae
Subsystem of pAo_NRRL_2217 (panAsp-GEM), a genome-scale metabolic model of Aspergillus oryzae. It holds 16 reactions and 13 genes.

1. Norsolorinic acid reductase (r1817), EC 1.1.1.-
   NADPH + norsolorinic acid => averantin + NADP(+)  (cytoplasm)
   Genes: cluster_10133 or cluster_833

2. cytochrome P450 monooxygenase (r1820), EC 1.14.-.-
   averantin + NADPH + oxygen => H2O + 5-hydroxyaverantin + NADP(+)  (cytoplasm)
   Genes: cluster_2504 or cluster_5751 or cluster_833

3. Sterigmatocystin biosynthesis protein stcO (r1825)
   averufin + oxygen => versiconal hemiacetal acetate  (cytoplasm)
   Genes: cluster_4077

4. Sterigmatocystin biosynthesis lipase/esterase STCI (r1826)
   H2O + versiconal hemiacetal acetate => S-adenosyl-L-methionine + versiconal  (cytoplasm)
   Genes: cluster_833

5. Demethylsterigmatocystin 6-O-methyltransferase (r1833), EC 2.1.1.109
   6-demethylsterigmatocystin + S-adenosyl-L-methionine => S-adenosyl-L-homocysteine + sterigmatocystin  (cytoplasm)
   Genes: cluster_2237

6. Demethylsterigmatocystin 6-O-methyltransferase (r1835), EC 2.1.1.110
   S-adenosyl-L-methionine + sterigmatocystin => 7-O-methylsterigmatocystin + S-adenosyl-L-homocysteine  (cytoplasm)
   Genes: cluster_10013 or cluster_4077

7. O-Methylsterigmatocystin oxidoreductase (r1839), EC 1.14.1.-
   NADPH + oxygen + 7-O-methylsterigmatocystin => aflatoxin B1 + H2O + NADP(+)  (cytoplasm)
   Genes: cluster_2298 or cluster_4077 or cluster_7074 or cluster_9600 or cluster_9895

8. O-Methylsterigmatocystin oxidoreductase (r1844), EC 1.14.1.-
   NADPH + oxygen + 7-O-methylsterigmatocystin => aflatoxin G1 + H2O + NADP(+)  (cytoplasm)
   Genes: cluster_2298 or cluster_4077 or cluster_7074 or cluster_9600 or cluster_9895

9. Demethylsterigmatocystin 6-O-methyltransferase (r1834), EC 2.1.1.109
   dihydrodemethylsterigmatocystin + S-adenosyl-L-methionine => dihydrosterigmatocystin + S-adenosyl-L-homocysteine  (cytoplasm)
   Genes: cluster_2237

10. Demethylsterigmatocystin 6-O-methyltransferase (r1837), EC 2.1.1.110
   dihydrosterigmatocystin + S-adenosyl-L-methionine => dihydro-O-methylsterigmatocystin + S-adenosyl-L-homocysteine  (cytoplasm)
   Genes: cluster_10013 or cluster_4077

11. O-Methylsterigmatocystin oxidoreductase (r1849), EC 1.14.1.-
   dihydro-O-methylsterigmatocystin + NADPH + oxygen => aflatoxin B2 + H2O + NADP(+)  (cytoplasm)
   Genes: cluster_2298 or cluster_4077 or cluster_7074 or cluster_9600 or cluster_9895

12. O-Methylsterigmatocystin oxidoreductase (r1854), EC 1.14.1.-
   dihydro-O-methylsterigmatocystin + NADPH + oxygen => aflatoxin G2 + H2O + NADP(+)  (cytoplasm)
   Genes: cluster_2298 or cluster_4077 or cluster_7074 or cluster_9600 or cluster_9895

13. Versicolorin B synthase (r1827)
   versiconal => H2O + versicolorin B  (cytoplasm)
   Genes: cluster_5214

14. Sterigmatocystin biosynthesis P450 monooxygenase (r1828)
   NAD(+) + versicolorin B => NADH + versicolorin A  (cytoplasm)
   Genes: cluster_8055

15. 1,3,6,8-tetrahydroxynaphthalene reductase (r1829), EC 1.1.-.-
   NADPH + versicolorin A => 6-demethylsterigmatocystin + H2O + NADP(+)  (cytoplasm)
   Genes: cluster_2504 or cluster_833

16. 1,3,6,8-tetrahydroxynaphthalene reductase (r1831), EC 1.1.-.-
   NADPH + versicolorin B => dihydrodemethylsterigmatocystin + H2O + NADP(+)  (cytoplasm)
   Genes: cluster_2504 or cluster_833

Genes: cluster_10133, cluster_833, cluster_2504, cluster_5751, cluster_4077, cluster_5214, cluster_8055, cluster_2237, cluster_10013, cluster_2298, cluster_7074, cluster_9600, cluster_9895